MapMan bin: Photosynthesis > photophosphorylation > chlororespiration
Species: Oryza alta
Database: MapMan bin assignment (PLAZA 5.0)
Identifier: 1.1.8
Parent bin: Photosynthesis > photophosphorylation
Child terms with annotated genes: Photosynthesis > photophosphorylation > chlororespiration > NADH dehydrogenase-like (NDH) complex (68); Photosynthesis > photophosphorylation > chlororespiration > non-heme diiron quinol oxidase (PTOX) (2)

Photosynthesis > photophosphorylation > chlororespiration > NADH dehydrogenase-like (NDH) complex (68):
GWHGAZTO000168 GWHGAZTO000586 GWHGAZTO001816 GWHGAZTO004046 GWHGAZTO004372 GWHGAZTO005209 GWHGAZTO006292 GWHGAZTO006758 GWHGAZTO007046 GWHGAZTO010949 GWHGAZTO013977 GWHGAZTO015150 GWHGAZTO016145 GWHGAZTO016734 GWHGAZTO016909 GWHGAZTO019196 GWHGAZTO020749 GWHGAZTO021796 GWHGAZTO021811 GWHGAZTO022207 GWHGAZTO023390 GWHGAZTO026673 GWHGAZTO027705 GWHGAZTO029748 GWHGAZTO030546
GWHGAZTO030689 GWHGAZTO031675 GWHGAZTO032325 GWHGAZTO036646 GWHGAZTO041692 GWHGAZTO041897 GWHGAZTO042170 GWHGAZTO042427 GWHGAZTO043017 GWHGAZTO043892 GWHGAZTO045706 GWHGAZTO046865 GWHGAZTO047541 GWHGAZTO050721 GWHGAZTO051302 GWHGAZTO052759 GWHGAZTO056713 GWHGAZTO058630 GWHGAZTO059373 GWHGAZTO063157 GWHGAZTO066287 GWHGAZTO067928 GWHGAZTO068476 GWHGAZTO070801 GWHGAZTO072372
GWHGAZTO076572 GWHGAZTO077558 GWHGAZTO079433 GWHGAZTO080199 GWHGAZTO080339 GWHGAZTO081394 GWHGAZTO085546 GWHGAZTO089412 GWHGAZTO089853 GWHGAZTO090094 GWHGAZTO091432 GWHGAZTO092494 GWHGAZTO093695 GWHGAZTO094206 GWHGAZTO097185 GWHGAZTO097742 GWHGAZTO098558 GWHGAZTO099157

Photosynthesis > photophosphorylation > chlororespiration > non-heme diiron quinol oxidase (PTOX) (2):
- GWHGAZTO032016
- GWHGAZTO046005
